A KEGG organism pathway
Organism: Brevibacterium sp. CS2 (Prokaryotes > Bacteria > Actinomycetota > Brevibacterium)
Derived from the reference map by orthology, which does not show that the pathway is active here.

Reactions:
* L-Tyrosine <=> 3-(4-Hydroxyphenyl)pyruvate. L-Tyrosine + 2-Oxoglutarate <=> 3-(4-Hydroxyphenyl)pyruvate + L-Glutamate (R00734, EC 2.6.1.9). Catalysed by histidinol-phosphate aminotransferase: hisC (FDF13_01485), FDF13_13340.
* Prephenate => 3-(4-Hydroxyphenyl)pyruvate. Prephenate + NAD+ <=> 3-(4-Hydroxyphenyl)pyruvate + CO2 + NADH + H+ (R01728, EC 1.3.1.12). Catalysed by prephenate dehydrogenase: FDF13_12970.

Compounds on the reference map, across all species:
L-Tyrosine; L-Proline; Prephenate; 3-(4-Hydroxyphenyl)pyruvate; Coumermycin A1; Novobiocin; Clorobiocin; 3-Dimethylallyl-4-hydroxyphenylpyruvate; 3-Dimethylallyl-4-hydroxymandelic acid; 3-Dimethylallyl-4-hydroxybenzoate; 3-Dimethylallyl-4-hydroxybenzaldehyde; 3-Dimethylallyl-beta-hydroxy-L-tyrosyl-[pcp]; L-Tyrosyl-[pcp]; beta-Hydroxy-L-tyrosyl-[pcp]; beta-Keto-L-tyrosyl-[pcp]; 2-Hydroxy-beta-keto-L-tyrosyl-[pcp]; 3-Amino-4,7-dihydroxycoumarin; 3-Amino-4,7-dihydroxy-8-chlorocoumarin; L-Prolyl-[pcp]; Chlorobiocic acid; Novclobiocin 105; Novclobiocin 104; Novobiocic acid; Demethyldecarbamoylnovobiocin; Decarbamoylnovobiocin; 3-Methylpyrrole-2,4-dicarboxylic acid; Coumermic acid; Coumermycin D; dTDP-5-dimethyl-L-lyxose; Pyrrole-2-carbonyl-[pcp]; 8-Demethylnovobiocic acid; 5-[[(4,7-Dihydroxy-2-oxo-2H-1-benzopyran-3-yl)amino]carbonyl]-4-methyl-1H-pyrrole-3-carboxylate

Name of this pathway: Novobiocin biosynthesis - Brevibacterium sp. CS2
KEGG pathway bri00401
Class: Metabolism > Biosynthesis of other secondary metabolites

Drugs:
* Coumermycin (USAN)

Related pathways:
* Arginine and proline metabolism; Phenylalanine, tyrosine and tryptophan biosynthesis
